A KEGG organism pathway
Organism: Acinetobacter haemolyticus (Prokaryotes > Bacteria > other Gammaproteobacteria > Acinetobacter)
Projected from a reference pathway through KEGG orthologs, so not all of it need apply to this organism.

## Reaction sequence 1
(1) Carbamoyl phosphate + L-Ornithine => L-Citrulline. Carbamoyl phosphate + L-Ornithine <=> Orthophosphate + L-Citrulline (R01398, EC 2.1.3.3). Catalysed by ornithine carbamoyltransferase: AHTJS_07375.
(2) L-Citrulline + L-Aspartate => N-(L-Arginino)succinate. ATP + L-Citrulline + L-Aspartate <=> AMP + Diphosphate + N-(L-Arginino)succinate (R01954, EC 6.3.4.5). Catalysed by argininosuccinate synthase: AHTJS_06065.
(3) N-(L-Arginino)succinate => L-Arginine + Fumarate. N-(L-Arginino)succinate <=> Fumarate + L-Arginine (R01086, EC 4.3.2.1). Catalysed by argininosuccinate lyase: AHTJS_15195.

## Reaction sequence 2 (genes listed for only part of it)
(1) Ammonia => L-Glutamine. ATP + L-Glutamate + Ammonia <=> ADP + Orthophosphate + L-Glutamine (R00253, EC 6.3.1.2). Catalysed by glutamine synthetase: AHTJS_10200.
(2) L-Glutamine => Carbamoyl phosphate. 2 ATP + L-Glutamine + HCO3- + H2O <=> 2 ADP + Orthophosphate + L-Glutamate + Carbamoyl phosphate (R00575, EC 6.3.5.5). Catalysed by carbamoyl-phosphate synthase large subunit: AHTJS_04110; carbamoyl-phosphate synthase small subunit: AHTJS_04115.
(3) Carbamoyl phosphate => L-Citrulline. Reaction R01398 (AHTJS_07375), as in step 1 of reaction sequence 1.
(4) L-Citrulline => N-(L-Arginino)succinate. Reaction R01954 (AHTJS_06065), as in step 2 of reaction sequence 1.
(5) N-(L-Arginino)succinate => L-Arginine. Reaction R01086 (AHTJS_15195), as in step 3 of reaction sequence 1.
(6) L-Arginine => CO2 + Ammonia. Reaction R13308. No gene is listed for this step.

## Reaction sequence 3 (genes listed for only part of it)
(1) L-Glutamate => N-Acetyl-L-glutamate. Acetyl-CoA + L-Glutamate <=> CoA + N-Acetyl-L-glutamate (R00259, EC 2.3.1.1). Catalysed by glutamate N-acetyltransferase / amino-acid N-acetyltransferase: AHTJS_12775; amino-acid N-acetyltransferase: AHTJS_16550.
(2) N-Acetyl-L-glutamate => N-Acetyl-L-glutamate 5-phosphate. ATP + N-Acetyl-L-glutamate <=> ADP + N-Acetyl-L-glutamate 5-phosphate (R02649, EC 2.7.2.8). Catalysed by acetylglutamate kinase: AHTJS_11885.
(3) N-Acetyl-L-glutamate 5-phosphate => N-Acetyl-L-glutamate 5-semialdehyde. Reaction R03443. No gene is listed for this step.
(4) N-Acetyl-L-glutamate 5-semialdehyde => N-Acetylornithine. N-Acetylornithine + 2-Oxoglutarate <=> N-Acetyl-L-glutamate 5-semialdehyde + L-Glutamate (R02283, EC 2.6.1.11). Catalysed by acetylornithine/N-succinyldiaminopimelate aminotransferase: AHTJS_08500.
(5) N-Acetylornithine <=> L-Ornithine. N-Acetylornithine + L-Glutamate <=> L-Ornithine + N-Acetyl-L-glutamate (R02282, EC 2.3.1.35). Catalysed by glutamate N-acetyltransferase / amino-acid N-acetyltransferase: AHTJS_12775.

## Further reactions
L-Glutamate <=> Ammonia. L-Glutamate + NAD+ + H2O <=> 2-Oxoglutarate + Ammonia + NADH + H+ (R00243, EC 1.4.1.3). Catalysed by glutamate dehydrogenase (NAD(P)+): AHTJS_06340, AHTJS_11710.
L-Glutamate <=> Ammonia. L-Glutamate + NADP+ + H2O <=> 2-Oxoglutarate + Ammonia + NADPH + H+ (R00248, EC 1.4.1.3, 1.4.1.4). Catalysed by glutamate dehydrogenase (NAD(P)+): AHTJS_06340, AHTJS_11710; glutamate dehydrogenase (NADP+): AHTJS_10875.
L-Glutamine => Ammonia. L-Glutamine + H2O <=> L-Glutamate + Ammonia (R00256, EC 3.5.1.38, 6.3.5.5). Catalysed by carbamoyl-phosphate synthase large subunit: AHTJS_04110; carbamoyl-phosphate synthase small subunit: AHTJS_04115; glutamin-(asparagin-)ase: AHTJS_08975.
Urea <=> Urea-1-carboxylate. ATP + Urea + HCO3- <=> ADP + Orthophosphate + Urea-1-carboxylate (R00774, EC 6.3.4.6). Catalysed by urea/guanidine carboxylase: AHTJS_08070, AHTJS_08185.
Urea-1-carboxylate => CO2. Urea-1-carboxylate + H2O <=> 2 CO2 + 2 Ammonia (R00005, EC 3.5.1.54). Catalysed by allophanate hydrolase: AHTJS_08190.
2-Oxoglutarate => L-Glutamate. L-Alanine + 2-Oxoglutarate <=> Pyruvate + L-Glutamate (R00258, EC 2.6.1.2). Catalysed by alanine-synthesizing transaminase: AHTJS_08970.
2-Oxoglutarate => L-Glutamate. L-Aspartate + 2-Oxoglutarate <=> Oxaloacetate + L-Glutamate (R00355, EC 2.6.1.1). Catalysed by aspartate aminotransferase: AHTJS_04945.

The pathway described above: Arginine biosynthesis - Acinetobacter haemolyticus
KEGG pathway ahl00220
Class: Metabolism > Amino acid metabolism

## Modules complete in this genome
Arginine biosynthesis, ornithine => arginine (M00844)
